# Polycomb repressive complex - Leishmania major
KEGG pathway lma03083
Organism: Leishmania major (Eukaryotes > Protists > Euglenozoa > Kinetoplasts)
Projected from a reference pathway through KEGG orthologs, so not all of it need apply to this organism.
Class: Genetic Information Processing > Chromosome

[Genes]
  LMJF_35_1300: putative ubiquitin-conjugating enzyme E2 [K06689; EC 2.3.2.23]
  LMJF_11_1210: putative S-phase kinase-associated protein [K03094]
  LMJF_34_4060: putative ubiquitin hydrolase [K11838; EC 3.4.19.12]
  LMJF_35_1740: putative ubiquitin hydrolase [K11838; EC 3.4.19.12]
  LMJF_36_5090: putative protein kinase ck2 regulatory subunit [K03115]
  LMJF_35_5270: hypothetical protein [K11805]
  LMJF_21_0680: putative histone deacetylase [K06067; EC 3.5.1.98]
  LMJF_24_1370: putative histone deacetylase [K06067; EC 3.5.1.98]
